MapMan bin: Nucleotide metabolism > deoxynucleotides > catabolism > deoxyuridine triphosphatase (DUT)
Species: Vanilla planifolia
Database: MapMan bin assignment (PLAZA 5.0)
Identifier: 6.3.3.2
Parent bin: Nucleotide metabolism > deoxynucleotides > catabolism

Genes assigned to this bin (2):
- HPP92_000939
- HPP92_000905
